Organism: Trochodendron aralioides
Source: MapMan bin assignment (PLAZA 5.0)

Genes assigned to this bin (1):
- TAR362G0441

MapMan bin: Secondary metabolism > terpenoids > carotenoid biosynthesis > xanthophylls > violaxanthin de-epoxidase (VDE)
Identifier: 9.1.6.2.2
Parent bin: Secondary metabolism > terpenoids > carotenoid biosynthesis > xanthophylls
